One subsystem of Gut microbiome atlas model msp_1199, a genome-scale metabolic model of unclassified Clostridiales 5 (metagenomic species pangenome msp_1199): 11 reactions.
The model file names no subsystems; reactions are grouped by the subsystem or pathway that their identifiers have in BiGG, VMH, KEGG or MetaCyc, so a group may be only a fragment of its pathway.

1. 5-Aminolevulinate hydro-lyase(adding 5-aminolevulinate and, EC 4.2.1.24
   2 5-Aminolevulinate → 2 H2O + H+ + Porphobilinogen  (cytosol)

2. Porphobilinogen ammonia-lyase (polymerizing), EC 2.5.1.61, 4.3.1.8
   H2O + 4 Porphobilinogen → 4 NH3 + Hydroxymethylbilane  (cytosol)

3. Hydroxymethylbilane hydro-lyase(cyclizing), EC 4.2.1.75
   Hydroxymethylbilane ⇌ H2O + UroporphyrinogenIII  (cytosol)

4. Protoporphyrin ferro-lyase, EC 4.99.1.1
   Protoporphyrin + Fe2+ → Heme + 2 H+  (cytosol)

5. (S)-4-Amino-5-oxopentanoate 4,5-aminomutase, EC 5.4.3.8
   5-Aminolevulinate ⇌ L-Glutamate1-semialdehyde  (cytosol)

6. L-glutamate-semialdehyde: NADP+, EC 1.2.1.70
   NADPH + H+ + L-Glutamyl-tRNA-Glu ⇌ NADP + L-Glutamate1-semialdehyde + tRNA-Glu  (cytosol)

7. L-Glutamate:tRNA(Glu) ligase (AMP-forming), EC 6.1.1.17, 6.1.1.24
   ATP + L-Glutamate + H+ + tRNA-Glu → PPi + AMP + L-Glutamyl-tRNA-Glu  (cytosol)

8. Coproporphyrinogen:oxygen oxidoreductase(decarboxylating), EC 1.3.3.3
   O2 + 2 H+ + CoproporphyrinogenIII → 2 H2O + 2 CO2 + ProtoporphyrinogenIX  (cytosol)

9. coproporphyrinogen-III:S-adenosyl-L-methionine, EC 1.3.99.22
   2 S-Adenosyl-L-methionine + CoproporphyrinogenIII ⇌ 2 CO2 + 2 L-Methionine + ProtoporphyrinogenIX + 2 5'-Deoxyadenosine  (cytosol)

10. Nicotinate-nucleotide:dimethylbenzimidazole, EC 2.4.2.21
   Nicotinate ribonucleotide + Dimethylbenzimidazole ⇌ H+ + Niacin + alpha-Ribazole 5'-phosphate  (cytosol)

11. alpha-ribazole 5-phosphate phosphatase, EC 3.1.3.73
   H2O + alpha-Ribazole 5'-phosphate → Phosphate + H+ + alpha-Ribazole  (cytosol)

Subsystem: Porphyrin and chlorophyll metabolism